One subsystem of EMBL GEMs Poinsettia branch inducing phytoplasma str JR1, a genome-scale metabolic model of Poinsettia branch inducing phytoplasma str JR1: 3 reactions and 3 genes.
The model file names no subsystems; reactions are grouped by the subsystem or pathway that their identifiers have in BiGG, VMH, KEGG or MetaCyc, so a group may be only a fragment of its pathway.

1. Adenylate kinase (Inorganic triphosphate), EC 2.7.4.3
   AMP + Inorganic triphosphate ⇌ ADP + Diphosphate  (cytosol)
   Genes: WP_017191888.1

2. CTP synthase  NH3, EC 6.3.4.2
   ATP + Ammonium + UTP → ADP + CTP + 2 H+ + Phosphate  (cytosol)
   Genes: WP_017191984.1

3. 5-Methylcytosine aminohydrolase, EC 3.5.4.1
   H+ + H2O + 5-Methylcytosine ⇌ Ammonium + Thymine  (cytosol)
   Genes: WP_040849574.1

Subsystem: Nucleotide Metabolism